Protoporphyrin-IX biosynthesis in Trinickia terrae

Class: Porphyrin-containing compound metabolism. Proteins placed by automatic annotation (unreviewed entries).

Sub-pathway: 5-aminolevulinate from L-glutamyl-tRNA(Glu)
Step 1 of 2: glutamyl-tRNA reductase (EC 1.2.1.70). Genes: hemA (FAZ69_05680, A0A4U1IBC7)
  (S)-4-amino-5-oxopentanoate + tRNA(Glu) + NADP(+) = L-glutamyl-tRNA(Glu) + NADPH + H(+) [RHEA:12344]
Step 2 of 2: glutamate-1-semialdehyde 2,1-aminomutase (EC 5.4.3.8). Genes: hemL (FAZ69_04110, A0A4U1IDJ3)
  (S)-4-amino-5-oxopentanoate = 5-aminolevulinate [RHEA:14265]

Sub-pathway: coproporphyrinogen-III from 5-aminolevulinate
Step 1 of 4: porphobilinogen synthase (EC 4.2.1.24). Genes: hemB (FAZ69_32530, A0A4U1HH45)
  2 5-aminolevulinate = porphobilinogen + 2 H2O + H(+) [RHEA:24064]
Step 2 of 4: hydroxymethylbilane synthase (EC 2.5.1.61). Genes: hemC (FAZ69_25495, A0A4U1HRQ9)
  4 porphobilinogen + H2O = hydroxymethylbilane + 4 NH4(+) [RHEA:13185]
Step 4 of 4: uroporphyrinogen decarboxylase (EC 4.1.1.37). Genes: hemE (FAZ69_24085, A0A4U1HTU9)
  uroporphyrinogen III + 4 H(+) = coproporphyrinogen III + 4 CO2 [RHEA:19865]

Sub-pathway: protoporphyrinogen-IX from coproporphyrinogen-III (AdoMet route)
Step 1 of 1: coproporphyrinogen dehydrogenase (EC 1.3.98.3). Genes: hemN (FAZ69_04620, A0A4U1IDL7)
  coproporphyrinogen III + 2 S-adenosyl-L-methionine = protoporphyrinogen IX + 2 5'-deoxyadenosine + 2 L-methionine + 2 CO2 [RHEA:15425]

Sub-pathway: protoporphyrinogen-IX from coproporphyrinogen-III (O2 route)
Step 1 of 1: coproporphyrinogen oxidase (EC 1.3.3.3). Genes: hemF (FAZ69_26215, A0A4U1HPF7)
  coproporphyrinogen III + O2 + 2 H(+) = protoporphyrinogen IX + 2 CO2 + 2 H2O [RHEA:18257]

Sub-pathway: protoporphyrin-IX from protoporphyrinogen-IX
Step 1 of 1. Genes: FAZ69_06430 (A0A4U1IBP4)
  protoporphyrinogen IX + 3 A = protoporphyrin IX + 3 AH2 [RHEA:62000]
